Bacterial cellulose biosynthesis in Hydrocarboniphaga effusa AP103

Class: Glycan metabolism. Proteins placed by automatic annotation (unreviewed entries).

Member: cellulose synthase (UDP-forming) (EC 2.4.1.12). Genes: WQQ_04210 (I7ZEG1)
  [(1->4)-beta-D-glucosyl](n) + UDP-alpha-D-glucose = [(1->4)-beta-D-glucosyl](n+1) + UDP + H(+) [RHEA:19929]
Other members. Genes: WQQ_04190 (I7ZEZ1)
